Organism: Dioscorea dumetorum
Source: MapMan bin assignment (PLAZA 5.0)

Genes assigned to this bin (2):
- DDU556G0550
- DDU489G0005

MapMan bin: Protein biosynthesis > ribosome biogenesis > small ribosomal subunit (SSU) > SSU processome > pre-40S ribosomal subunit nuclear assembly > assembly factor (Rrp9/YAO1)
Identifier: 17.1.3.2.1.8
Parent bin: Protein biosynthesis > ribosome biogenesis > small ribosomal subunit (SSU) > SSU processome > pre-40S ribosomal subunit nuclear assembly
